5-phospho-alpha-D-ribose 1-diphosphate biosynthesis in Strongylocentrotus purpuratus

Class: Metabolic intermediate biosynthesis. Proteins placed by automatic annotation (unreviewed entries).

Other members. Genes: LOC585120 (A0A7M7RCZ2)
